GMP biosynthesis in Palleronia abyssalis

Class: Purine metabolism. Proteins placed by automatic annotation (unreviewed entries).

Sub-pathway: GMP from XMP (L-Gln route)
Step 1 of 1: GMP synthase (glutamine-hydrolyzing) (EC 6.3.5.2). Genes: guaA_1 (PAA8504_00040, A0A2R8BQ01)
  XMP + L-glutamine + ATP + H2O = GMP + L-glutamate + AMP + diphosphate + 2 H(+) [RHEA:11680]
